7,8-dihydroneopterin triphosphate biosynthesis in Priestia megaterium NBRC 15308 = ATCC 14581

Class: Cofactor biosynthesis. Proteins placed by automatic annotation (unreviewed entries).

Sub-pathway: 7,8-dihydroneopterin triphosphate from GTP
Step 1 of 1: GTP cyclohydrolase I (EC 3.5.4.16). Genes: folE (BG04_3370, A0A0B6ARH6), folE (BG04_1251, A0A0B6AX44)
  GTP + H2O = 7,8-dihydroneopterin 3'-triphosphate + formate + H(+) [RHEA:17473]
